MapMan bin: Protein translocation > nucleus > nucleocytoplasmic transport > RanGDP-specific nuclear import factor (NTF2)
Species: Tarenaya hassleriana
Database: MapMan bin assignment (PLAZA 5.0)
Identifier: 23.5.1.6
Parent bin: Protein translocation > nucleus > nucleocytoplasmic transport

Genes assigned to this bin (4):
THA.LOC104807512, THA.LOC104809514, THA.LOC104814197, THA.LOC104825494
